A KEGG organism pathway
Organism: Ehrlichia canis (Prokaryotes > Bacteria > Alphaproteobacteria > Ehrlichia)
Derived from the reference map by orthology, which does not show that the pathway is active here.

[Reaction sequence 1 (genes listed for only part of it)]
Step 1: Acetyl-CoA + Oxaloacetate <=> Citrate. Citrate + CoA <=> Acetyl-CoA + H2O + Oxaloacetate (R00351, EC 2.3.3.1). Catalysed by citrate synthase: Ecaj_0075.
Step 2: Citrate <=> cis-Aconitate. Citrate <=> cis-Aconitate + H2O (R01325, EC 4.2.1.3). Catalysed by aconitate hydratase: Ecaj_0828.
Step 3: cis-Aconitate <=> Isocitrate. Isocitrate <=> cis-Aconitate + H2O (R01900, EC 4.2.1.3). Catalysed by aconitate hydratase: Ecaj_0828.
Step 4: Isocitrate => Glyoxylate. Reaction R00479. No gene is listed for this step.
Step 5: Acetyl-CoA + Glyoxylate => (S)-Malate. Reaction R00472 or R00473 then R10612. No gene is listed for this step.
Step 6: (S)-Malate <=> Oxaloacetate. (S)-Malate + NAD+ <=> Oxaloacetate + NADH + H+ (R00342, EC 1.1.1.37). Catalysed by malate dehydrogenase: Ecaj_0398.

[Further reactions]
- Propanoyl-CoA => (S)-Methylmalonyl-CoA. ATP + Propanoyl-CoA + HCO3- <=> ADP + Orthophosphate + (S)-Methylmalonyl-CoA (R01859, EC 6.4.1.3). Catalysed by propionyl-CoA carboxylase alpha subunit: Ecaj_0539; propionyl-CoA carboxylase beta subunit: Ecaj_0437.
- 2-Phosphoglycolate => Glycolate. 2-Phosphoglycolate + H2O <=> Glycolate + Orthophosphate (R01334, EC 3.1.3.18). Catalysed by phosphoglycolate phosphatase: Ecaj_0673.
- Glycine => L-Serine. 5,10-Methylenetetrahydrofolate + Glycine + H2O <=> Tetrahydrofolate + L-Serine (R00945, EC 2.1.2.1). Catalysed by glycine hydroxymethyltransferase: Ecaj_0692.
- Glycine => Ammonia. Glycine + Tetrahydrofolate + NAD+ <=> 5,10-Methylenetetrahydrofolate + Ammonia + CO2 + NADH + H+ (R01221, EC 1.4.1.27). Catalysed by dihydrolipoyl dehydrogenase: Ecaj_0138, Ecaj_0521.
- L-Glutamate => L-Glutamine. ATP + L-Glutamate + Ammonia <=> ADP + Orthophosphate + L-Glutamine (R00253, EC 6.3.1.2). Catalysed by glutamine synthetase: Ecaj_0054, Ecaj_0144.

[Compounds on the reference map, across all species]
Oxygen; CO2; Ammonia; Pyruvate; Acetyl-CoA; L-Glutamate; 2-Oxoglutarate; Hydrogen peroxide; Acetate; Oxaloacetate; Glycine; Succinate; Glyoxylate; Formate; L-Glutamine; L-Serine; Succinyl-CoA; Propanoyl-CoA; Glycerone phosphate; Butanoyl-CoA; (S)-Malate; Citrate; Glycolate; Hydroxypyruvate; 3-Phospho-D-glycerate; Oxalate; D-Glycerate; Glycolaldehyde; Isocitrate; Oxalyl-CoA; Acetoacetyl-CoA; cis-Aconitate; meso-Tartaric acid; 2-Phospho-D-glycerate; (S)-Methylmalonyl-CoA; Formyl-CoA; Crotonoyl-CoA; Pentanoyl-CoA; (R,R)-Tartaric acid; Dihydroxyfumarate; 2-Phosphoglycolate; 4-Hydroxy-2-oxoglutarate; 2-Hydroxy-3-oxopropanoate; D-Ribulose 1,5-bisphosphate; (R)-Methylmalonyl-CoA; Ethylene glycol; Mesaconate; 3-Ethylmalate; 3-Oxalomalate; 3-Propylmalate; Formyl phosphate; 2-Hydroxy-3-oxoadipate; 2-Hydroxy-3-oxosuccinate; trans-2,3-Epoxysuccinate; (R)-3-Hydroxybutanoyl-CoA; L-threo-3-Methylaspartate; L-Malyl-CoA; L-erythro-3-Methylmalyl-CoA; 2-Methylfumaryl-CoA; N-Formylderivatives; (2S)-Ethylmalonyl-CoA; (2S)-Methylsuccinyl-CoA; (2R)-Ethylmalonyl-CoA; D-Ribulose 1-phosphate

This pathway is Glyoxylate and dicarboxylate metabolism - Ehrlichia canis.
KEGG pathway ecn00630
Class: Metabolism > Carbohydrate metabolism

[Related pathways]
- Glycolysis / Gluconeogenesis; Citrate cycle (TCA cycle); Pentose phosphate pathway; Purine metabolism; Alanine, aspartate and glutamate metabolism; Glycine, serine and threonine metabolism; Pyruvate metabolism; Vitamin B6 metabolism; Nitrogen metabolism
